EMBL GEMs Mycoplasma canis PG 14: Folate Metabolism
Organism: Mycoplasma canis PG 14
11 reactions and 3 genes.
The model file names no subsystems; reactions are grouped by the subsystem or pathway that their identifiers have in BiGG, VMH, KEGG or MetaCyc, so a group may be only a fragment of its pathway.

1. Alkaline phosphatase  Dihydroneopterin (AKP1), EC 3.1.3.1
   2-Amino-4-hydroxy-6-(erythro-1,2,3-trihydroxypropyl)dihydropteridine triphosphate + 3 H2O -> Dihydroneopterin + 2 H+ + 3 Phosphate  (cytosol)

2. Glycolaldehyde dehydrogenase (GCALDD), EC 1.2.1.21
   Glycolaldehyde + H2O + Nicotinamide adenine dinucleotide -> Glycolate + 2 H+ + Nicotinamide adenine dinucleotide - reduced  (cytosol)

3. Methylenetetrahydrofolate dehydrogenase (NADP) (MTHFD), EC 1.5.1.5
   5,10-Methylenetetrahydrofolate + Nicotinamide adenine dinucleotide phosphate <-> 5,10-Methenyltetrahydrofolate + Nicotinamide adenine dinucleotide phosphate - reduced  (cytosol)
   Genes: WP_004794250.1

4. Methenyltetrahydrofolate cyclohydrolase (MTHFC), EC 3.5.4.9
   H2O + 5,10-Methenyltetrahydrofolate <-> 10-Formyltetrahydrofolate + H+  (cytosol)
   Genes: WP_004794250.1

5. Formyltetrahydrofolate deformylase (FTHFD), EC 3.5.1.10
   10-Formyltetrahydrofolate + H2O -> Formate + H+ + 5,6,7,8-Tetrahydrofolate  (cytosol)

6. Formate-tetrahydrofolate ligase (FTHFLi), EC 6.3.4.3
   ATP + Formate + 5,6,7,8-Tetrahydrofolate -> 10-Formyltetrahydrofolate + ADP + Phosphate  (cytosol)
   Genes: WP_004794250.1

7. Tetrahydrofolate aminomethyltransferase (THFAT), EC 2.1.2.10
   H2O + 5,10-Methenyltetrahydrofolate -> 5-Formyltetrahydrofolate + H+  (cytosol)
   Genes: WP_004794917.1

8. Aminomethyltransferase (FOMETRi), EC 2.1.2.10
   5-Formyltetrahydrofolate + H+ -> H2O + 5,10-Methenyltetrahydrofolate  (cytosol)

9. Methylenetetrahydrofolate dehydrogenase  NAD (MTHFD2i), EC 1.5.1.15
   5,10-Methylenetetrahydrofolate + Nicotinamide adenine dinucleotide -> 5,10-Methenyltetrahydrofolate + Nicotinamide adenine dinucleotide - reduced  (cytosol)

10. Dihydrofolate reductase (DHFOR2)
   7,8-Dihydrofolate + Nicotinamide adenine dinucleotide phosphate <-> Nicotinamide adenine dinucleotide phosphate - reduced + Folate  (cytosol)
   Genes: WP_044084310.1

11. Folate reductase (FOLR2), EC 1.5.1.3
   Nicotinamide adenine dinucleotide phosphate - reduced + Folate -> 7,8-Dihydrofolate + Nicotinamide adenine dinucleotide phosphate  (cytosol)

Genes: WP_044084310.1, WP_004794250.1, WP_004794917.1